Protein biosynthesis > ribosome biogenesis > large ribosomal subunit (LSU) > LSU proteome > component RPL32
Ananas comosus, MapMan bin assignment (PLAZA 5.0)

Identifier: 17.1.2.1.33
Parent bin: Protein biosynthesis > ribosome biogenesis > large ribosomal subunit (LSU) > LSU proteome

Genes assigned to this bin (1):
- Aco004554
